Organism: Eucalyptus grandis
Source: MapMan bin assignment (MapMan 3, Phytozome 201)

Genes assigned to this bin (4):
EUGRSUZ_B01666, EUGRSUZ_B01668, EUGRSUZ_B01683, LOC104414192

MapMan bin: signalling > lipids
Identifier: 30.9
Parent bin: signalling
